1175313.3 (emmamglass/ProbioticsAndWomensHealth): Exchange and demand reactions
Organism: Rickettsia honei RB
54 reactions.

Boundary reactions, extracellular, both ways: Phosphate; Deoxyadenosine; L-Proline; D-Ribose; D-Fructose; L-Alanine; Citrulline; L-Phenylalanine; PAN; Trithionate; L-Histidine; L-Threonine; Oxaloacetate; Ca2+; Cl-; PQQH2; Nicotinamide; Fe2+; Pyridoxol; Thiamin; Mn2+; Oxalate; Co2+; L-Leucine; L-Methionine; BIOT; L-Valine; L-Tyrosine; Mg; L-Glutamate; Nitrate; Citrate; L-Tryptophan; Riboflavin; Deoxycytidine; L-Cysteine; K+; L-Asparagine; Folate; Na+; H2O; H+; Nitrite; Menaquinol 8; GLCN; L-Arginine; L-Aspartate; L-Glutamine; Glycine; L-Isoleucine; L-Lysine; L-Serine; D-Glucose.

Boundary reactions, cytosol, leaves the system: Biomass.